Thiamine metabolism - Chryseobacterium daecheongense
KEGG pathway cdae00730
Organism: Chryseobacterium daecheongense (Prokaryotes > Bacteria > Bacteroidota > Chryseobacterium)
Projected from a reference pathway through KEGG orthologs, so not all of it need apply to this organism.
Class: Metabolism > Metabolism of cofactors and vitamins

[Thiamine biosynthesis, prokaryotes, AIR (+ DXP/tyrosine) => TMP/TPP (module M00127, partly present)]
(1) Sulfur-carrier protein => Adenylyl-[sulfur-carrier protein]. Reaction R07459. No gene is listed for this step.
(2) Adenylyl-[sulfur-carrier protein] => Thiocarboxy-[sulfur-carrier protein]. Reaction R07461. No gene is listed for this step.
(3) New starting compound: L-Tyrosine => Iminoglycine. L-Tyrosine + S-Adenosyl-L-methionine + Reduced acceptor <=> Iminoglycine + 4-Cresol + 5'-Deoxyadenosine + L-Methionine + Acceptor (R10246, EC 4.1.99.19). Catalysed by 2-iminoacetate synthase: thiH (MUU74_06300).
(4) 1-Deoxy-D-xylulose 5-phosphate + Iminoglycine + Thiocarboxy-[sulfur-carrier protein] => 2-[(2R,5Z)-2-Carboxy-4-methylthiazol-5(2H)-ylidene]ethyl phosphate. 1-Deoxy-D-xylulose 5-phosphate + Iminoglycine + Thiocarboxy-[sulfur-carrier protein] <=> 2-[(2R,5Z)-2-Carboxy-4-methylthiazol-5(2H)-ylidene]ethyl phosphate + Sulfur-carrier protein + 2 H2O (R10247, EC 2.8.1.10). Catalysed by thiazole synthase: MUU74_06295.
(5) 2-[(2R,5Z)-2-Carboxy-4-methylthiazol-5(2H)-ylidene]ethyl phosphate => 2-(2-Carboxy-4-methylthiazol-5-yl)ethyl phosphate. Reaction R09977. No gene is listed for this step.
(6) New starting compound: Aminoimidazole ribotide => 4-Amino-2-methyl-5-(phosphooxymethyl)pyrimidine. Aminoimidazole ribotide + S-Adenosyl-L-methionine <=> 4-Amino-2-methyl-5-(phosphooxymethyl)pyrimidine + 5'-Deoxyadenosine + L-Methionine + Formate + CO (R03472, EC 4.1.99.17). Catalysed by phosphomethylpyrimidine synthase: thiC (MUU74_06275).
(7) 4-Amino-2-methyl-5-(phosphooxymethyl)pyrimidine => 4-Amino-5-hydroxymethyl-2-methylpyrimidine diphosphate. ATP + 4-Amino-2-methyl-5-(phosphooxymethyl)pyrimidine <=> ADP + 4-Amino-5-hydroxymethyl-2-methylpyrimidine diphosphate (R04509, EC 2.7.4.7). Catalysed by hydroxymethylpyrimidine/phosphomethylpyrimidine kinase: MUU74_06285.
(8) 4-Amino-5-hydroxymethyl-2-methylpyrimidine diphosphate + 2-(2-Carboxy-4-methylthiazol-5-yl)ethyl phosphate => Thiamin monophosphate. 4-Amino-5-hydroxymethyl-2-methylpyrimidine diphosphate + 2-(2-Carboxy-4-methylthiazol-5-yl)ethyl phosphate <=> Thiamin monophosphate + Diphosphate + CO2 (R10712, EC 2.5.1.3). Catalysed by thiamine-phosphate pyrophosphorylase: MUU74_06280, MUU74_06290.
(9) Thiamin monophosphate => Thiamin diphosphate. ATP + Thiamin monophosphate <=> ADP + Thiamin diphosphate (R00617, EC 2.7.4.16). Catalysed by thiamine-monophosphate kinase: thiL (MUU74_04745).

[Thiamine salvage pathway, HMP/HET => TMP (module M00899, partly present)]
(1) 5-(2-Hydroxyethyl)-4-methylthiazole => 4-Methyl-5-(2-phosphooxyethyl)thiazole. Reaction R04448. No gene is listed for this step.
(2) New starting compound: 4-Amino-5-hydroxymethyl-2-methylpyrimidine => 4-Amino-2-methyl-5-(phosphooxymethyl)pyrimidine. ATP + 4-Amino-5-hydroxymethyl-2-methylpyrimidine <=> ADP + 4-Amino-2-methyl-5-(phosphooxymethyl)pyrimidine (R03471, EC 2.7.1.49). Catalysed by hydroxymethylpyrimidine/phosphomethylpyrimidine kinase: MUU74_06285.
(3) 4-Amino-2-methyl-5-(phosphooxymethyl)pyrimidine => 4-Amino-5-hydroxymethyl-2-methylpyrimidine diphosphate. Reaction R04509 (MUU74_06285), as in step 7 of module M00127.
(4) 4-Amino-5-hydroxymethyl-2-methylpyrimidine diphosphate + 4-Methyl-5-(2-phosphooxyethyl)thiazole => Thiamin monophosphate. 4-Amino-5-hydroxymethyl-2-methylpyrimidine diphosphate + 4-Methyl-5-(2-phosphooxyethyl)thiazole <=> Diphosphate + Thiamin monophosphate (R03223, EC 2.5.1.3). Catalysed by thiamine-phosphate pyrophosphorylase: MUU74_06280, MUU74_06290.

[Further reactions]
* Thiamin monophosphate => Thiamine. Thiamin monophosphate + H2O <=> Thiamine + Orthophosphate (R02135, EC 3.1.3.100). Catalysed by ribosome biogenesis GTPase / thiamine phosphate phosphatase: rsgA (MUU74_14795).
* Thiamine => Thiamin diphosphate. ATP + Thiamine <=> AMP + Thiamin diphosphate (R00619, EC 2.7.6.2). Catalysed by thiamine pyrophosphokinase: MUU74_09645.
* Thiamin diphosphate => Thiamin monophosphate. Thiamin diphosphate + H2O <=> Thiamin monophosphate + Orthophosphate (R00615, EC 3.6.1.-). Catalysed by ribosome biogenesis GTPase / thiamine phosphate phosphatase: rsgA.
* Thiamin diphosphate => Thiamin triphosphate. Thiamin diphosphate + ADP <=> Thiamin triphosphate + AMP (R11319, EC 2.7.4.3). Catalysed by adenylate kinase: MUU74_00180.
* [Enzyme]-cysteine + L-Cysteine => [Enzyme]-S-sulfanylcysteine. [Enzyme]-cysteine + L-Cysteine <=> [Enzyme]-S-sulfanylcysteine + L-Alanine (R07460, EC 2.8.1.7). Catalysed by cysteine desulfurase: MUU74_00060.
